Exopolysaccharide biosynthesis - Primulina tabacum
KEGG pathway ptab00543
Organism: Primulina tabacum (Eukaryotes > Plants > Eudicots > African violet family)
Projected from a reference pathway through KEGG orthologs, so not all of it need apply to this organism.
Only part of this genome's gene assignments is listed here.
Class: Metabolism > Glycan biosynthesis and metabolism

Extracellular polysaccharides or exopolysaccharides (EPS) are diverse macromolecules synthesized by microorganisms and secreted into the surrounding environment. Major parts of biofilms for bacterial communities are formed by exopolysaccharides, such as colonic acid, alginate, Psl polysaccharide, poly-N-acetyl-glucosamine and vibrio polysaccharide. Other examples of EPSs include amylovoran and stewartan in plant-pathogenic bacteria, as well as industrially used xanthan.

Genes
142531714: serine acetyltransferase 1, chloroplastic-like [K00640; EC 2.3.1.30]
